Murein Recycling in Paracoccus saliphilus DSM 18447
Subsystem of EMBL GEMs Paracoccus saliphilus DSM 18447, a genome-scale metabolic model of Paracoccus saliphilus DSM 18447. It holds 26 reactions and 22 genes.
The model file names no subsystems; reactions are grouped by the subsystem or pathway that their identifiers have in BiGG, VMH, KEGG or MetaCyc, so a group may be only a fragment of its pathway.

1. Murein D,D-endopeptidase (murein5px4p) (periplasm)
   H2O + Two disacharide linked murein units, pentapeptide crosslinked tetrapeptide (A2pm->D-ala) (middle of chain) → Two linked disacharide pentapeptide and tetrapeptide murein units (uncrosslinked, middle of chain)  (periplasm)
   Genes: WP_076527976.1 or WP_084202982.1

2. Murein D,D-endopeptidase (murein4px4px4p) (periplasm)
   H2O + Three disacharide linked murein units (tetrapeptide crosslinked tetrapeptide (A2pm->D-ala) & tetrapeptide corsslinked tetrapeptide (A2pm->D-ala)) (middle of chain) → Three disacharide linked murein units (tetrapeptide crosslinked tetrapeptide (A2pm->D-ala), one uncrosslinked tetrapaptide) (middle of chain)  (periplasm)
   Genes: WP_076527976.1 or WP_084202982.1

3. Murein lytic transglycosylase (murein4px4p4p) (periplasm)
   Three disacharide linked murein units (tetrapeptide crosslinked tetrapeptide (A2pm->D-ala), one uncrosslinked tetrapaptide) (middle of chain) → N-Acetyl-D-glucosamine(anhydrous)N-Acetylmuramyl-tetrapeptide + Two disacharide linked murein units, tetrapeptide corsslinked tetrapeptide (A2pm->D-ala) (middle of chain)  (periplasm)
   Genes: WP_076522553.1 or WP_076524724.1 or WP_076528655.1 or WP_084202755.1 or WP_084202848.1

4. N-Acetyl-D-glucosamine(anhydrous)N-Acetylmuramyl-tetrapeptide amidase (periplasm)
   N-Acetyl-D-glucosamine(anhydrous)N-Acetylmuramyl-tetrapeptide + H2O → L-alanine-D-glutamate-meso-2,6-diaminoheptanedioate-D-alanine + N-Acetyl-D-glucosamine(anhydrous)N-Acetylmuramic acid  (periplasm)
   Genes: WP_076523290.1

5. Tetrapeptide (LalaDgluMdapDala) transport via ABC system (periplasm)
   ATP [cytosol] + H2O [cytosol] + L-alanine-D-glutamate-meso-2,6-diaminoheptanedioate-D-alanine [periplasm] → L-alanine-D-glutamate-meso-2,6-diaminoheptanedioate-D-alanine [cytosol] + ADP [cytosol] + H+ [cytosol] + Phosphate [cytosol]
   Genes: WP_076525747.1 and WP_076525749.1 and WP_076525752.1 and WP_076525754.1 and WP_084203119.1

6. Tetrapeptide L,D-carboxypeptidase
   L-alanine-D-glutamate-meso-2,6-diaminoheptanedioate-D-alanine + H2O → L-alanine-D-glutamate-meso-2,6-diaminoheptanedioate + D-Alanine  (cytosol)

7. UDP-N-acetylmuramate:L-alanyl-gamma-D-glutamyl-meso-diaminopimelate ligase
   L-alanine-D-glutamate-meso-2,6-diaminoheptanedioate + ATP + UDP-N-acetylmuramate → ADP + H+ + Phosphate + UDP-N-acetylmuramoyl-L-alanyl-D-gamma-glutamyl-meso-2,6-diaminopimelate  (cytosol)

8. GlcNAc-anhMurNAc tetrapeptide transport in via proton symport (periplasm)
   N-Acetyl-D-glucosamine(anhydrous)N-Acetylmuramyl-tetrapeptide [periplasm] + H+ [periplasm] → N-Acetyl-D-glucosamine(anhydrous)N-Acetylmuramyl-tetrapeptide [cytosol] + H+ [cytosol]

9. N-Acetyl-D-glucosamine(anhydrous)N-Acetylmuramyl-tetrapeptide amidase
   N-Acetyl-D-glucosamine(anhydrous)N-Acetylmuramyl-tetrapeptide + H2O → L-alanine-D-glutamate-meso-2,6-diaminoheptanedioate-D-alanine + N-Acetyl-D-glucosamine(anhydrous)N-Acetylmuramic acid  (cytosol)
   Genes: WP_076524110.1

10. N-Acetyl-D-glucosamine(anhydrous)N-Acetylmuramyl beta -1,4-N-acetylglucosaminidase
   N-Acetyl-D-glucosamine(anhydrous)N-Acetylmuramic acid + H2O → N-Acetyl-D-glucosamine + 1,6-anhydrous-N-Acetylmuramate  (cytosol)
   Genes: WP_084202830.1

11. N-acetylglucosamine kinase, EC 2.7.1.59
   N-Acetyl-D-glucosamine + ATP → N-Acetyl-D-glucosamine 6-phosphate + ADP + H+  (cytosol)
   Genes: WP_084203194.1

12. 1,6-anhydrous-N-Acetylmuramate kinase
   1,6-anhydrous-N-Acetylmuramate + ATP + H2O → N-acetylmuramate 6-phosphate + ADP + H+  (cytosol)
   Genes: WP_076525056.1

13. N-Acetyl-D-glucosamine(anhydrous)N-Acetylmuramyl-tetrapeptide L,D-carboxypeptidase
   N-Acetyl-D-glucosamine(anhydrous)N-Acetylmuramyl-tetrapeptide + H2O → D-Alanine + N-Acetyl-D-glucosamine(anhydrous)N-Acetylmuramyl-tripeptide  (cytosol)

14. N-Acetyl-D-glucosamine(anhydrous)N-Acetylmuramyl-tripeptide amidase
   N-Acetyl-D-glucosamine(anhydrous)N-Acetylmuramyl-tripeptide + H2O → L-alanine-D-glutamate-meso-2,6-diaminoheptanedioate + N-Acetyl-D-glucosamine(anhydrous)N-Acetylmuramic acid  (cytosol)
   Genes: WP_076524110.1

15. N-Acetyl-D-glucosamine(anhydrous)N-Acetylmuramyl-tripeptide beta -1,4-N-acetylglucosaminidase
   N-Acetyl-D-glucosamine(anhydrous)N-Acetylmuramyl-tripeptide + H2O → N-Acetyl-D-glucosamine + 1,6-anhydrous-N-Acetylmuramyl-tripeptide  (cytosol)
   Genes: WP_084202830.1

16. Anhydrous-N-Acetylmuramyl-tripeptide amidase
   1,6-anhydrous-N-Acetylmuramyl-tripeptide + H2O → L-alanine-D-glutamate-meso-2,6-diaminoheptanedioate + 1,6-anhydrous-N-Acetylmuramate  (cytosol)
   Genes: WP_076524110.1

17. N-Acetyl-D-glucosamine(anhydrous)N-Acetylmuramyl-tetrapeptide beta -1,4-N-acetylglucosaminidase
   N-Acetyl-D-glucosamine(anhydrous)N-Acetylmuramyl-tetrapeptide + H2O → N-Acetyl-D-glucosamine + 1,6-anhydrous-N-Acetylmuramyl-tetrapeptide  (cytosol)
   Genes: WP_084202830.1

18. Anhydrous-N-Acetylmuramyl-tetrapeptide amidase
   1,6-anhydrous-N-Acetylmuramyl-tetrapeptide + H2O → L-alanine-D-glutamate-meso-2,6-diaminoheptanedioate-D-alanine + 1,6-anhydrous-N-Acetylmuramate  (cytosol)
   Genes: WP_076524110.1

19. Murein D,D-endopeptidase (murein4px4p) (periplasm)
   H2O + Two disacharide linked murein units, tetrapeptide corsslinked tetrapeptide (A2pm->D-ala) (middle of chain) → Two linked disacharide tetrapeptide murein units (uncrosslinked, middle of chain)  (periplasm)
   Genes: WP_076527976.1 or WP_084202982.1

20. Murein lytic transglycosylase (murein4p4p) (periplasm)
   Two linked disacharide tetrapeptide murein units (uncrosslinked, middle of chain) → 2 N-Acetyl-D-glucosamine(anhydrous)N-Acetylmuramyl-tetrapeptide  (periplasm)
   Genes: WP_076522553.1 or WP_076524724.1 or WP_076528655.1 or WP_084202755.1 or WP_084202848.1

21. Murein L,D-endopeptidase (murein3px3p) (periplasm)
   H2O + Two disacharide linked murein units, tripeptide crosslinked tripeptide (A2pm->A2pm) (middle of chain) → Two linked disacharide tripeptide murein units (uncrosslinked, middle of chain)  (periplasm)
   Genes: WP_076522404.1 or WP_076522553.1 or WP_076522885.1 or WP_076524856.1 or WP_076527419.1 or WP_084203079.1

22. Murein lytic transglycosylase (murein3p3p) (periplasm)
   Two linked disacharide tripeptide murein units (uncrosslinked, middle of chain) → 2 N-Acetyl-D-glucosamine(anhydrous)N-Acetylmuramyl-tripeptide  (periplasm)
   Genes: WP_076522553.1 or WP_076524724.1 or WP_076528655.1 or WP_084202755.1 or WP_084202848.1

23. N-Acetyl-D-glucosamine(anhydrous)N-Acetylmuramyl-tripeptide amidase (periplasm)
   N-Acetyl-D-glucosamine(anhydrous)N-Acetylmuramyl-tripeptide + H2O → L-alanine-D-glutamate-meso-2,6-diaminoheptanedioate + N-Acetyl-D-glucosamine(anhydrous)N-Acetylmuramic acid  (periplasm)
   Genes: WP_076523290.1

24. Tripeptide (LalaDgluMdap) transport via ABC system (periplasm)
   ATP [cytosol] + H2O [cytosol] + L-alanine-D-glutamate-meso-2,6-diaminoheptanedioate [periplasm] → L-alanine-D-glutamate-meso-2,6-diaminoheptanedioate [cytosol] + ADP [cytosol] + H+ [cytosol] + Phosphate [cytosol]
   Genes: WP_076525747.1 and WP_076525749.1 and WP_076525752.1 and WP_076525754.1 and WP_084203119.1

25. Murein L,D-endopeptidase (murein5px3p) (periplasm)
   H2O + Two disacharide linked murein units, pentapeptide corsslinked tripeptide (A2pm->A2pm) (middle of chain) → Two linked disacharide pentapeptide and tripeptide murein units (uncrosslinked, middle of chain)  (periplasm)
   Genes: WP_076522404.1 or WP_076522553.1 or WP_076522885.1 or WP_076524856.1 or WP_076527419.1 or WP_084203079.1

26. Murein lytic transglycosylase (murein4p3p) (periplasm)
   Two linked disacharide tetrapeptide and tripeptide murein units (uncrosslinked, middle of chain) → N-Acetyl-D-glucosamine(anhydrous)N-Acetylmuramyl-tripeptide + N-Acetyl-D-glucosamine(anhydrous)N-Acetylmuramyl-tetrapeptide  (periplasm)
   Genes: WP_076522553.1 or WP_076524724.1 or WP_076528655.1 or WP_084202755.1 or WP_084202848.1

Genes: WP_076525747.1, WP_076525749.1, WP_076525752.1, WP_076525754.1, WP_084203119.1, WP_084203194.1, WP_076524110.1, WP_076523290.1, WP_084202830.1, WP_076525056.1, WP_076527976.1, WP_084202982.1, WP_076522404.1, WP_076522553.1, WP_076522885.1, WP_076524856.1, WP_076527419.1, WP_084203079.1, WP_076524724.1, WP_076528655.1, WP_084202755.1, WP_084202848.1